Fatty acid biosynthesis in Salimicrobium flavidum

Class: Lipid metabolism. Proteins placed by automatic annotation (unreviewed entries).

Member: beta-ketoacyl-[acyl-carrier-protein] synthase III (EC 2.3.1.180); branched-chain beta-ketoacyl-[acyl-carrier-protein] synthase (EC 2.3.1.300). Genes: fabH (SAMN05421687_105142, A0A1N7JEK5)
  malonyl-[ACP] + acetyl-CoA + H(+) = 3-oxobutanoyl-[ACP] + CO2 + CoA [RHEA:12080]
  2-methylpropanoyl-CoA + malonyl-[ACP] + H(+) = 4-methyl-3-oxopentanoyl-[ACP] + CO2 + CoA [RHEA:42268]
  butanoyl-CoA + malonyl-[ACP] + H(+) = 3-oxohexanoyl-[ACP] + CO2 + CoA [RHEA:42248]
  3-methylbutanoyl-CoA + malonyl-[ACP] + H(+) = 5-methyl-3-oxohexanoyl-[ACP] + CO2 + CoA [RHEA:42272]
  hexanoyl-CoA + malonyl-[ACP] + H(+) = 3-oxooctanoyl-[ACP] + CO2 + CoA [RHEA:42256]
  propanoyl-CoA + malonyl-[ACP] + H(+) = 3-oxopentanoyl-[ACP] + CO2 + CoA [RHEA:42244]
  (2S)-2-methylbutanoyl-CoA + malonyl-[ACP] + H(+) = (4S)-4-methyl-3-oxohexanoyl-[ACP] + CO2 + CoA [RHEA:42276]
  pentanoyl-CoA + malonyl-[ACP] + H(+) = 3-oxoheptanoyl-[ACP] + CO2 + CoA [RHEA:42252]
  heptanoyl-CoA + malonyl-[ACP] + H(+) = 3-oxononanoyl-[ACP] + CO2 + CoA [RHEA:42260]
Member: 3-oxoacyl-[acyl-carrier-protein] reductase (EC 1.1.1.100). Genes: SAMN05421687_101442 (A0A1N7IKZ9)
  a (3R)-hydroxyacyl-[ACP] + NADP(+) = a 3-oxoacyl-[ACP] + NADPH + H(+) [RHEA:17397]
Member: beta-ketoacyl-[acyl-carrier-protein] synthase I (EC 2.3.1.41); beta-ketoacyl-[acyl-carrier-protein] synthase II (EC 2.3.1.179). Genes: SAMN05421687_105143 (A0A1N7JEE8)
  a fatty acyl-[ACP] + malonyl-[ACP] + H(+) = a 3-oxoacyl-[ACP] + holo-[ACP] + CO2 [RHEA:22836]
  (9Z)-hexadecenoyl-[ACP] + malonyl-[ACP] + H(+) = 3-oxo-(11Z)-octadecenoyl-[ACP] + holo-[ACP] + CO2 [RHEA:55040]
Other members. Genes: SAMN05421687_101147 (A0A1N7IIM8), acpP (SAMN05421687_101441, A0A1N7IL29)
